UDP-N-acetyl-alpha-D-glucosamine biosynthesis in Cyanistes caeruleus

Class: Nucleotide-sugar biosynthesis. Proteins placed by automatic annotation (unreviewed entries).

Sub-pathway: N-acetyl-alpha-D-glucosamine 1-phosphate from alpha-D-glucosamine 6-phosphate (route I)
Step 1 of 2: glucosamine-phosphate N-acetyltransferase (EC 2.3.1.4). Genes: GNPNAT1 (A0A8C0U2S8)
  D-glucosamine 6-phosphate + acetyl-CoA = N-acetyl-D-glucosamine 6-phosphate + CoA + H(+) [RHEA:10292]
Step 2 of 2: phosphoacetylglucosamine mutase (EC 5.4.2.3). Genes: PGM3 (A0A8C0VDF0)
  N-acetyl-alpha-D-glucosamine 1-phosphate = N-acetyl-D-glucosamine 6-phosphate [RHEA:23804]

Sub-pathway: alpha-D-glucosamine 6-phosphate from D-fructose 6-phosphate
Step 1 of 1: glutamine--fructose-6-phosphate transaminase (isomerizing) (EC 2.6.1.16). Genes: GFPT1 (A0A8C0UQM3), GFPT2 (A0A8C0ZCN2)
  D-fructose 6-phosphate + L-glutamine = D-glucosamine 6-phosphate + L-glutamate [RHEA:13237]
